UMP biosynthesis via de novo pathway in Pilibacter termitis

Class: Pyrimidine metabolism. Proteins placed by automatic annotation (unreviewed entries).

Sub-pathway: (S)-dihydroorotate from bicarbonate
Step 1 of 3: carbamoyl-phosphate synthase (glutamine-hydrolyzing) (EC 6.3.5.5); glutaminase (EC 3.5.1.2). Genes: carA (SAMN02745116_00223, A0A1T4KF26)
  hydrogencarbonate + L-glutamine + 2 ATP + H2O = carbamoyl phosphate + L-glutamate + 2 ADP + phosphate + 2 H(+) [RHEA:18633]
  L-glutamine + H2O = L-glutamate + NH4(+) [RHEA:15889]
Step 1 of 3: carbamoyl-phosphate synthase (glutamine-hydrolyzing) (EC 6.3.5.5); carbamoyl-phosphate synthase (ammonia) (EC 6.3.4.16). Genes: carB (SAMN02745116_00224, A0A1T4KF45)
  hydrogencarbonate + L-glutamine + 2 ATP + H2O = carbamoyl phosphate + L-glutamate + 2 ADP + phosphate + 2 H(+) [RHEA:18633]
  hydrogencarbonate + NH4(+) + 2 ATP = carbamoyl phosphate + 2 ADP + phosphate + 2 H(+) [RHEA:18029]
Step 2 of 3: aspartate carbamoyltransferase (EC 2.1.3.2). Genes: pyrB (SAMN02745116_00221, A0A1T4KF48)
  carbamoyl phosphate + L-aspartate = N-carbamoyl-L-aspartate + phosphate + H(+) [RHEA:20013]
Step 3 of 3: dihydroorotase (EC 3.5.2.3). Genes: pyrC (SAMN02745116_00222, A0A1T4KF56)
  (S)-dihydroorotate + H2O = N-carbamoyl-L-aspartate + H(+) [RHEA:24296]

Sub-pathway: orotate from (S)-dihydroorotate (NAD(+) route)
Step 1 of 1: dihydroorotate dehydrogenase (NAD(+)) (EC 1.3.1.14). Genes: pyrD (SAMN02745116_00564, A0A1T4L9A6)
  (S)-dihydroorotate + NAD(+) = orotate + NADH + H(+) [RHEA:13513]
  (S)-dihydroorotate + A = orotate + AH2 [RHEA:18073]

Sub-pathway: UMP from orotate
Step 1 of 2: orotate phosphoribosyltransferase (EC 2.4.2.10). Genes: pyrE (SAMN02745116_02624, A0A1T4RIV2)
  orotidine 5'-phosphate + diphosphate = orotate + 5-phospho-alpha-D-ribose 1-diphosphate [RHEA:10380]
Step 2 of 2: orotidine-5'-phosphate decarboxylase (EC 4.1.1.23). Genes: pyrF (SAMN02745116_02622, A0A1T4RIS8)
  orotidine 5'-phosphate + H(+) = UMP + CO2 [RHEA:11596]

Not placed at a step:
Other members. Genes: pyrK (SAMN02745116_00565, A0A1T4L8W1)
